One subsystem of Gut microbiome atlas model msp_0319, a genome-scale metabolic model of unclassified Clostridiales 5 (metagenomic species pangenome msp_0319): 9 reactions.
The model file names no subsystems; reactions are grouped by the subsystem or pathway that their identifiers have in BiGG, VMH, KEGG or MetaCyc, so a group may be only a fragment of its pathway.

1. acetaldehyde:NAD+ oxidoreductase (CoA-acetylating), EC 1.2.1.10
   NAD + CoA + Acetaldehyde => NADH + Acetyl-CoA + H+  (cytosol)

2. L-Phenylalanine:2-oxoglutarate aminotransferase, EC 2.6.1.1, 2.6.1.1, 2.6.1.9, 2.6.1.5, 2.6.1.57, 2.6.1.58, 2.6.1.9
   2-Oxoglutarate + L-Phenylalanine <=> L-Glutamate + Phenylpyruvate  (cytosol)

3. Succinyl-CoA:acetyl-CoA C-acyltransferase, EC 2.3.1.16, 2.3.1.174
   CoA + 3-Oxoadipyl-CoA => Acetyl-CoA + Succinyl-CoA  (cytosol)

4. S-Adenosyl-L-methionine:caffeoyl-CoA 3-O-methyltransferase, EC 2.1.1.104
   S-Adenosyl-L-methionine + Caffeoyl-CoA => S-Adenosyl-homocysteine + H+ + Feruloyl-CoA  (cytosol)

5. Phenylpropanoate:NAD+ delta2-oxidoreductase, EC 1.3.1.31
   NADH + H+ + (E)-Cinnamate => NAD + Phenylpropanoate  (cytosol)

6. Phenylglyoxylate:NAD+ oxidoreductase, EC 1.2.1.58
   NAD + CoA + Benzoylformate => NADH + CO2 + Benzoyl-CoA  (cytosol)

7. 2-phenylacetamide amidohydrolase, EC 3.5.1.4
   H2O + H+ + 2-Phenylacetamide <=> NH3 + PACT  (cytosol)

8. Phenylacetate:CoA ligase, EC 6.2.1.30
   ATP + CoA + PACT => PPi + AMP + Phenylacetyl-CoA  (cytosol)

9. (S)-3-hydroxyacyl-CoA:NAD+ oxidoreductase, EC 1.1.1.35
   NADH + H+ + 3-Oxoadipyl-CoA => NAD + (3S)-3-Hydroxyadipyl-CoA  (cytosol)

Subsystem: Phenylalanine metabolism